EMBL GEMs Mycobacterium chelonae CCUG 47445: Transport, Outer Membrane Porin
Organism: Mycobacterium chelonae CCUG 47445
41 reactions.
The model file names no subsystems; reactions are grouped by the subsystem or pathway that their identifiers have in BiGG, VMH, KEGG or MetaCyc, so a group may be only a fragment of its pathway.

1. LalaDgluMdap (tripeptide) transport via diffusion (extracellular to periplasm)
   L-alanine-D-glutamate-meso-2,6-diaminoheptanedioate [extracellular space] ⇌ L-alanine-D-glutamate-meso-2,6-diaminoheptanedioate [periplasm]

2. LalaDgluMdapDala (pentapeptide) transport via diffusion (extracellular to periplasm)
   L-alanine-D-glutamate-meso-2,6-diaminoheptanedioate-D-alanine [extracellular space] ⇌ L-alanine-D-glutamate-meso-2,6-diaminoheptanedioate-D-alanine [periplasm]

3. Alpha-ketoglutarate transport via diffusion (extracellular to periplasm)
   2-Oxoglutarate [extracellular space] ⇌ 2-Oxoglutarate [periplasm]

4. Allantoin transport via diffusion (extracellular to periplasm)
   Allantoin [extracellular space] ⇌ Allantoin [periplasm]

5. GlcNAc-anhMurNAc transport via diffusion (extracellular to periplasm)
   N-Acetyl-D-glucosamine(anhydrous)N-Acetylmuramic acid [extracellular space] ⇌ N-Acetyl-D-glucosamine(anhydrous)N-Acetylmuramic acid [periplasm]

6. L-arginine transport via diffusion (extracellular to periplasm)
   L-Arginine [extracellular space] ⇌ L-Arginine [periplasm]

7. L-aspartate transport via diffusion (extracellular to periplasm)
   L-Aspartate [extracellular space] ⇌ L-Aspartate [periplasm]

8. Butanesulfonate transport via diffusion (extracellular to periplasm)
   Butanesulfonate [extracellular space] ⇌ Butanesulfonate [periplasm]

9. Calcium (Ca+2) transport via diffusion (extracellular to periplasm), EC 3.6.3.8
   Calcium [extracellular space] ⇌ Calcium [periplasm]

10. Cadmium (Cd+2) transport via diffusion (extracellular to periplasm)
   Cadmium [extracellular space] ⇌ Cadmium [periplasm]

11. Choline transport via diffusion (extracellular to periplasm)
   Choline [extracellular space] ⇌ Choline [periplasm]

12. Chloride (Cl-1) transport via diffusion (extracellular to periplasm)
   Chloride [extracellular space] ⇌ Chloride [periplasm]

13. L-carnitine transport via diffusion (extracellular to periplasm)
   L-Carnitine [extracellular space] ⇌ L-Carnitine [periplasm]

14. D-Alanine transport via diffusion (extracellular to periplasm)
   D-Alanine [extracellular space] ⇌ D-Alanine [periplasm]

15. Decanoate transport via diffusion (extracellular to periplasm)
   Decanoate (n-C10:0) [extracellular space] ⇌ Decanoate (n-C10:0) [periplasm]

16. Deoxyguanosine transport via diffusion (extracellular to periplasm)
   Deoxyguanosine [extracellular space] ⇌ Deoxyguanosine [periplasm]

17. Deoxyinosine transport via diffusion (extracellular to periplasm)
   Deoxyinosine [extracellular space] ⇌ Deoxyinosine [periplasm]

18. Ethanesulfonate transport via diffusion (extracellular to periplasm)
   Ethanesulfonate [extracellular space] ⇌ Ethanesulfonate [periplasm]

19. Iron (II) transport via diffusion (extracellular to periplasm)
   Fe2+ [extracellular space] ⇌ Fe2+ [periplasm]

20. Formamide transport via diffusion extracellular to periplasm
   Formamide [extracellular space] ⇌ Formamide [periplasm]

21. D-fructose transport via diffusion (extracellular to periplasm)
   D-Fructose [extracellular space] ⇌ D-Fructose [periplasm]

22. Fumarate transport via diffusion (extracellular to periplasm)
   Fumarate [extracellular space] ⇌ Fumarate [periplasm]

23. D-gluconate transport via diffusion (extracellular to periplasm)
   D-Gluconate [extracellular space] ⇌ D-Gluconate [periplasm]

24. Glycine betaine transport via diffusion (extracellular to periplasm)
   Glycine betaine [extracellular space] ⇌ Glycine betaine [periplasm]

25. Guanosine transport via diffusion (extracellular to periplasm)
   Guanosine [extracellular space] ⇌ Guanosine [periplasm]

26. H2O transport via diffusion (extracellular to periplasm)
   H2O [extracellular space] ⇌ H2O [periplasm]
   Genes: none (spontaneous)

27. Isethionate transport via diffusion (extracellular to periplasm)
   Isethionic acid [extracellular space] ⇌ Isethionic acid [periplasm]

28. Lactose transport via diffusion (extracellular to periplasm)
   Lactose [extracellular space] ⇌ Lactose [periplasm]

29. D-Malate transport via diffusion (extracellular to periplasm)
   D-Malate [extracellular space] ⇌ D-Malate [periplasm]

30. Magnesium (Mg+2) transport via diffusion (extracellular to periplasm)
   Magnesium [extracellular space] ⇌ Magnesium [periplasm]

31. Nitrious oxide transport via diffusion (extracellular to periplasm)
   Nitrous oxide [extracellular space] ⇌ Nitrous oxide [periplasm]

32. Ammonia transport via diffusion (extracellular to periplasm)
   Ammonium [extracellular space] ⇌ Ammonium [periplasm]
   Genes: none (spontaneous)

33. Nickel transport via diffusion (extracellular to periplasm)
   Nickel [extracellular space] ⇌ Nickel [periplasm]

34. Oxaloacetate transport via diffusion extracellular to periplasm, EC 5.3.2.2
   Oxaloacetate [extracellular space] ⇌ Oxaloacetate [periplasm]

35. Octanoate transport via diffusion (extracellular to periplasm)
   Octanoate (n-C8:0) [extracellular space] ⇌ Octanoate (n-C8:0) [periplasm]

36. Orotate transport via diffusion (extracellular to periplasm)
   Orotate [extracellular space] ⇌ Orotate [periplasm]

37. Putrescine transport via diffusion (extracellular to periplasm)
   Putrescine [extracellular space] ⇌ Putrescine [periplasm]

38. Shikimate transport via diffusion (extracellular to periplasm)
   Shikimate [extracellular space] ⇌ Shikimate [periplasm]

39. Sulfoaceate transport via diffusion (extracellular to periplasm)
   Sulfoacetate [extracellular space] ⇌ Sulfoacetate [periplasm]

40. Tartrate transport via diffusion (extracellular to periplasm)
   L-tartrate [extracellular space] ⇌ L-tartrate [periplasm]

41. Trehalose transport via diffusion (extracellular to periplasm)
   Trehalose [extracellular space] ⇌ Trehalose [periplasm]